Carbohydrate-active enzymes of one genome, by CAZy family (locus or protein name [GenBank protein]).
Glycoside Hydrolases (GH) in 136 proteins; GlycosylTransferases (GT) in 52 proteins; Carbohydrate Esterases (CE) in 10 proteins; Carbohydrate-Binding Modules (CBM) in 31 proteins

GH1 (1): RIL182_01103 (BglA) [VCV21232.1]
GH2 (11): ORF (fragment) [ACA24143.1]; RIL182_02354 (EbgA) [VCV22475.1]; RIL182_03127 (UidA) [VCV23245.1]; RIL182_01467 (Lacz_1) [VCV21593.1]; RIL182_03148 (Lacz_3) [VCV23266.1]; RIL182_01196 (CbgA) [VCV21325.1]; RIL182_02482 (LacL) [VCV22603.1]; RIL182_03495 (CsxA) [VCV23589.1]; RIL182_01569 (Lacz_2) [VCV21695.1]; RIL182_03994 [VCV24074.1]; RIL182_03138 [VCV23256.1]
GH3 (15): xylan β-1,4-xylosidase (RiXyl3A;ROSINTL182_08202) [EEU99897.1]; RIL182_00246 (Bglb_3) [VCV20391.1]; β-glucosidase (RiGH3B; RIL182_00213; ROSINTL182_07684; Bglb_2) [VCV20358.1]; β-glucosidase (RiGH3A; RIL182_00212; ROSINTL182_07685; Bglb_1) [VCV20357.1]; RIL182_01544 [VCV21670.1]; RIL182_01043 (NagZ) [VCV21172.1]; RIL182_00867 (Bglb_4) [VCV21005.1]; RIL182_02731 (Bglb_7) [VCV22852.1]; RIL182_00871 (Bglb_5) [VCV21009.1]; RIL182_02730 (Bglb_6) [VCV22851.1]; RIL182_03788 [VCV23869.1]; RIL182_01179 (Xyl3a_2) [VCV21308.1]; RIL182_02737 (Bglb_8) [VCV22858.1]; RIL182_00012 (Xyl3a_1) [VCV20176.1]; RIL182_04095 (Xyl3a_3) [VCV24172.1]
GH5 (1): RIL182_01481 (CelccA) [VCV21607.1]
GH8 (2): reducing-end xylose-releasing exo-oligoxylanase (RiXyl8;ROSINTL182_08196) [EEU99943.1]; RIL182_01185 [VCV21314.1]
GH10 (1): RIL182_03981 (Xyna_1) [VCV24061.1]
GH13 (7): RIL182_02160 (Mall_2) [VCV22281.1]; RIL182_04004 (GtfA) [VCV24084.1]; RIL182_01120 (Mall_1) [VCV21249.1]; RIL182_03204 [VCV23322.1]; RIL182_00559 [VCV20704.1]; RIL182_04069 (NplT) [VCV24147.1]; RIL182_04001 (Mall_3) [VCV24081.1]
GH18 (1): RIL182_03900 (YdhD) [VCV23980.1]
GH20 (1): RIL182_00248 (ChB) [VCV20393.1]
GH23 (4): RIL182_02313 (Iap_4) [VCV22434.1]; RIL182_00100 (Iap_1) [VCV20256.1]; RIL182_00891 (MltF) [VCV21029.1]; RIL182_00446 [VCV20591.1]
GH24 (1): RIL182_02229 (EndolysiN) [VCV22350.1]
GH25 (1): RIL182_03386 (LyC) [VCV23482.1]
GH27 (2): RIL182_03977 (Agaa_2) [VCV24057.1]; RIL182_03125 (Agaa_1) [VCV23243.1]
GH28 (1): RIL182_01849 (Pgl_1) [VCV21973.1]
GH29 (1): RIL182_01769 [VCV21893.1]
GH31 (4): RIL182_02678 [VCV22799.1]; RIL182_01543 (YicI) [VCV21669.1]; RIL182_01119 [VCV21248.1]; RIL182_03484 [VCV23578.1]
GH32 (1): β-fructosidase (SacC; RIL182_04003) [VCV24083.1]
GH35 (2): RIL182_02728 (fragment) [VCV22849.1]; RIL182_03129 (BgA) [VCV23247.1]
GH36 (3): α-galactosidase (RiGH36; RIL182_01092; ROSINTL182_05481;Agask_1) [VCV21221.1]; RIL182_04000 (Agask_3) [VCV24080.1]; RIL182_01572 (Agask_2) [VCV21698.1]
GH38 (3): RIL182_02355 (Mngb_3) [VCV22476.1]; RIL182_00244 (Mngb_2) [VCV20389.1]; RIL182_00234 (Mngb_1) [VCV20379.1]
GH39 (1): RIL182_04090 (Xynb_1) [VCV24167.1]
GH42 (2): RIL182_01768 (BgaP) [VCV21892.1]; RIL182_01178 (BgaB) [VCV21307.1]
GH43 (6): RIL182_03381 [VCV23477.1]; RIL182_03383 (Abn2) [VCV23479.1]; RIL182_04089 (Xyla_2) [VCV24166.1]; RIL182_03982 (Xyla_1) [VCV24062.1]; RIL182_03975 [VCV24055.1]; RIL182_03128 [VCV23246.1]
GH43+CBM6 (1): RIL182_03984 (XynD) [VCV24064.1]
GH43+CBM91 (10): α-L-arabinofuranosidase (RiAbf43A;ROSINTL182_08193) [EEU99940.1]; RIL182_03974 [VCV24054.1]; RIL182_01846 [VCV21970.1]; RIL182_04114 (Xynb_2) [VCV24191.1]; RIL182_01847 [VCV21971.1]; RIL182_00858 [VCV20996.1]; RIL182_03978 [VCV24058.1]; RIL182_03980 [VCV24060.1]; RIL182_01188 [VCV21317.1]; RIL182_01968 [VCV22092.1]
GH51 (5): RIL182_03353 [VCV23449.1]; RIL182_04087 [VCV24164.1]; RIL182_04102 (AbfA) [VCV24179.1]; RIL182_02362 [VCV22483.1]; RIL182_03380 (Abf2) [VCV23476.1]
GH51+GH43 (1): RIL182_04096 (Xyla_3) [VCV24173.1]
GH53 (2): RIL182_04009 (Ganb_3) (fragment) [VCV24089.1]; RIL182_01197 (Ganb_2) [VCV21326.1]
GH53+CBM61 (1): RIL182_00219 (Ganb_1) [VCV20364.1]
GH65 (1): RIL182_01117 (KojP) [VCV21246.1]
GH74 (1): RIL182_02679 [VCV22800.1]
GH77 (2): RIL182_00554 (Malq_1) [VCV20699.1]; RIL182_01590 (Malq_2) [VCV21716.1]
GH78 (2): RIL182_02732 [VCV22853.1]; RIL182_03141 [VCV23259.1]
GH85+CBM32 (1): RIL182_00235 [VCV20380.1]
GH88 (1): RIL182_03140 (UgL) [VCV23258.1]
GH94 (4): RIL182_02734 (Cbpa_3) [VCV22855.1]; RIL182_02346 (Cbpa_2) [VCV22467.1]; RIL182_00837 (Cbpa_1) [VCV20975.1]; RIL182_02347 (ChbP) [VCV22468.1]
GH95 (1): RIL182_03979 [VCV24059.1]
GH105 (1): RIL182_01857 (YteR) [VCV21981.1]
GH112 (1): RIL182_01807 [VCV21931.1]
GH113 (1): reducing end exo-β-mannosidase (RiGH113; RIL182_01090; ROSINTL182_05483) [VCV21219.1]
GH115 (3): xylan α-1,2-glucuronidase (RiAgu115A;ROSINTL182_08195) [EEU99942.1]; RIL182_03961 [VCV24041.1]; RIL182_01186 [VCV21315.1]
GH120 (1): RIL182_04097 [VCV24174.1]
GH125 (1): RIL182_00233 [VCV20378.1]
GH127 (2): RIL182_03357 (Hypba1_2) [VCV23453.1]; RIL182_03126 (Hypba1_1) [VCV23244.1]
GH130 (4): RIL182_00240 [VCV20385.1]; β-1,4-mannooligosaccharide phosphorylase (Ri130_2; RIL182_01100; ROSINTL182_05474) [VCV21229.1]; β-1,4-mannosylglucose phosphorylase (RiGH130_1; RIL182_01099; ROSINTL182_05475) [VCV21228.1]; RIL182_01480 [VCV21606.1]
GH133 (1): RIL182_00565 [VCV20708.1]
GH136 (1): RIL182_01812 [VCV21936.1]
GH148 (1): RIL182_02735 [VCV22856.1]
GH166 (1): RIL182_03630 [VCV23723.1]
GH172 (1): RIL182_02966 [VCV23087.1]
GH190 (1): RIL182_01077 [VCV21206.1]
GHnc (1): RIL182_00770 (CwlC) [VCV20908.1]
GT2 (22): RIL182_00771 (WbbD) [VCV20909.1]; RIL182_03683 (Suns_2) [VCV23765.1]; RIL182_03685 (Epsj_3) [VCV23767.1]; RIL182_03218 [VCV23336.1]; RIL182_03702 (Epse_2) [VCV23784.1]; RIL182_03221 (Wbbl_2) [VCV23339.1]; RIL182_03714 (WfgD) [VCV23796.1]; RIL182_00764 [VCV20902.1]; RIL182_00793 (Wbbl_1) [VCV20931.1]; RIL182_00807 [VCV20945.1]; RIL182_03252 (CsbB) [VCV23370.1]; RIL182_00414 (Suns_1) [VCV20559.1]; RIL182_03222 (KfoC) [VCV23340.1]; RIL182_03196 (Epsj_2) [VCV23314.1]; RIL182_03253 (YkoT) [VCV23371.1]; RIL182_01674 (Epsj_1) [VCV21800.1]; RIL182_00792 (Epse_1) [VCV20930.1]; RIL182_00794 (PglI) [VCV20932.1]; RIL182_00798 (Hyad_1) [VCV20936.1]; RIL182_01672 [VCV21798.1]; RIL182_01678 (EpsH) [VCV21804.1]; RIL182_03720 (TuaG) [VCV23802.1]
GT2+GT2 (1): RIL182_03224 (Hyad_2) [VCV23342.1]
GT4 (6): RIL182_00791 (Epsd_1) [VCV20929.1]; RIL182_00758 [VCV20896.1]; RIL182_01671 (PglJ) [VCV21797.1]; RIL182_00759 (MshA) [VCV20897.1]; RIL182_01668 (Epsd_2) [VCV21794.1]; RIL182_00760 [VCV20898.1]
GT5 (2): RIL182_01977 (Glga_2) [VCV22101.1]; RIL182_01742 (Glga_1) [VCV21867.1]
GT11 (1): RIL182_03238 (WbnK) [VCV23356.1]
GT23 (1): RIL182_03236 [VCV23354.1]
GT26 (1): RIL182_03235 (TagA) [VCV23353.1]
GT28 (2): RIL182_03877 (Murg_2) [VCV23957.1]; RIL182_03359 (UgtP) [VCV23455.1]
GT35 (2): RIL182_03178 (Glgp_2) [VCV23296.1]; RIL182_00885 (Glgp_1) [VCV21023.1]
GT51 (2): RIL182_00602 (MrcA) [VCV20745.1]; RIL182_00252 (PbpD) [VCV20397.1]
GT111 (1): RIL182_01720 [VCV21846.1]
GT113 (1): RIL182_03247 (WbbI) [VCV23365.1]
GT119 (3): RIL182_01654 (Ftsw_1) [VCV21780.1]; RIL182_01934 (Ftsw_2) [VCV22058.1]; RIL182_01826 (RodA) [VCV21950.1]
GT125 (2): RIL182_00757 [VCV20895.1]; RIL182_03248 [VCV23366.1]
GTnc (5): RIL182_00763 [VCV20901.1]; RIL182_00799 [VCV20937.1]; RIL182_00611 (TarA) [VCV20753.1]; RIL182_00762 [VCV20900.1]; RIL182_03692 (Murg_1) [VCV23774.1]
CE2 (1): acetyl β-mannan-esterase (broad specificity acting on 3-O-, 4-O-, and 6-O-acetylations) (RiCE2; RIL182_01101; ROSINTL182_05473+ROSINTL182_05472; CelE) [EEV02550.1]
CE4 (5): RIL182_03192 (PdaC) [VCV23310.1]; RIL182_02157 [VCV22278.1]; RIL182_02930 (Pdaa_2) [VCV23051.1]; RIL182_02701 [VCV22822.1]; RIL182_02675 (Pdaa_1) [VCV22796.1]
CE8 (1): RIL182_03627 (PemA) [VCV23720.1]
CE9 (1): RIL182_03754 (NagA) [VCV23836.1]
CE12 (1): RIL182_01845 (RhgT) [VCV21969.1]
CE17 (1): acetyl β-mannan-esterase (specific to 2-O-acetylations) (RiCE17; RiCEX; ROSINTL182_05471) [EEV02614.1]
CBM27+GH26+CBM23 (1): endo-β-1,4-mannanase (RiGH26; RIL182_00214; ROSINTL182_07683; ManA) [VCV20359.1]
CBM34+GH13 (1): RIL182_03431 (TvaI) [VCV23525.1]
CBM48+GH13 (4): RIL182_02218 (Glgx_1) [VCV22339.1]; RIL182_03625 (Glgx_2) [VCV23718.1]; RIL182_03903 (GlgB) [VCV23983.1]; RIL182_01121 (PulA) [VCV21250.1]
CBM50 (4): RIL182_00707 [VCV20845.1]; RIL182_01463 [VCV21589.1]; RIL182_03467 (Mepm_3) [VCV23561.1]; RIL182_00188 [VCV20343.1]
CBM82+CBM82+GH13 (1): RIL182_01368 (ApU) [VCV21496.1]
CBM86+CBM22+GH10+CBM9 (2): endo-β-1,4-xylanase (RiXyn10A; RiGH10A; ROSINTL182_06494) [EEV01588.1]; RIL182_04008 (Xyna_2) [VCV24088.1]

This is Roseburia intestinalis L1-82.